Pathway: Sulfur metabolism - Vagococcus lutrae
KEGG pathway vlu00920
Organism: Vagococcus lutrae (Prokaryotes > Bacteria > Bacilli > Vagococcus)
The steps and any description are KEGG's general ones. This genome's genes are matched to them by orthology.
Only part of this genome's gene assignments is listed here.
Class: Metabolism > Energy metabolism

Cysteine biosynthesis, serine => cysteine (module M00021, complete in this genome):
Step 1: L-Serine => O-Acetyl-L-serine. L-Serine + Acetyl-CoA <=> O-Acetyl-L-serine + CoA (R00586, EC 2.3.1.30). Catalysed by serine O-acetyltransferase: cysE (M2919_07440).
Step 2: O-Acetyl-L-serine + Hydrogen sulfide => L-Cysteine. O-Acetyl-L-serine + Hydrogen sulfide <=> L-Cysteine + Acetate (R00897, EC 2.5.1.47). Catalysed by cysteine synthase: cysK (M2919_01320).

Other genes on the map:
* M2919_09625: ABC transporter permease [K15552]

Modules complete in this genome:
* Cysteine biosynthesis, serine => cysteine (M00021)
